Organism: Enhydrobacter aerosaccus. Proteins placed by automatic annotation (unreviewed entries).

Sub-pathway: 2-oxobutanoate from pyruvate
Step 1 of 3: (R)-citramalate synthase (EC 2.3.3.21). Genes: SAMN02745126_06150 (A0A1T4TFD2)
  pyruvate + acetyl-CoA + H2O = (3R)-citramalate + CoA + H(+) [RHEA:19045]

Sub-pathway: L-isoleucine from 2-oxobutanoate
Step 1 of 4: acetolactate synthase (EC 2.2.1.6). Genes: SAMN02745126_05388 (A0A1T4SZM4), SAMN02745126_05389 (A0A1T4SZZ0)
  2 pyruvate + H(+) = (2S)-2-acetolactate + CO2 [RHEA:25249]
Step 2 of 4: ketol-acid reductoisomerase (NADP(+)) (EC 1.1.1.86); ketol-acid reductoisomerase [NAD(P)(+)] (EC 1.1.1.383). Genes: ilvC (SAMN02745126_05391, A0A1T4SZP6)
  (2R)-2,3-dihydroxy-3-methylbutanoate + NADP(+) = (2S)-2-acetolactate + NADPH + H(+) [RHEA:22068]
  (2R,3R)-2,3-dihydroxy-3-methylpentanoate + NADP(+) = (S)-2-ethyl-2-hydroxy-3-oxobutanoate + NADPH + H(+) [RHEA:13493]
Step 3 of 4: dihydroxy-acid dehydratase (EC 4.2.1.9). Genes: ilvD (SAMN02745126_01343, A0A1T4L4H7), ilvD (SAMN02745126_05889, A0A1T4T9J1)
  (2R)-2,3-dihydroxy-3-methylbutanoate = 3-methyl-2-oxobutanoate + H2O [RHEA:24809]
  (2R,3R)-2,3-dihydroxy-3-methylpentanoate = (S)-3-methyl-2-oxopentanoate + H2O [RHEA:27694]
Step 3 of 4: dihydroxy-acid dehydratase (EC 4.2.1.9). Genes: ilvD (SAMN02745126_05568, A0A1T4T3L4)
  (2R,3R)-2,3-dihydroxy-3-methylpentanoate = (S)-3-methyl-2-oxopentanoate + H2O [RHEA:27694]
  (2R)-2,3-dihydroxy-3-methylbutanoate = 3-methyl-2-oxobutanoate + H2O [RHEA:24809]
Step 4 of 4: branched-chain-amino-acid transaminase (EC 2.6.1.42). Genes: ilvE (SAMN02745126_02675, A0A1T4P8Y4)
  L-valine + 2-oxoglutarate = 3-methyl-2-oxobutanoate + L-glutamate [RHEA:24813]
  L-leucine + 2-oxoglutarate = 4-methyl-2-oxopentanoate + L-glutamate [RHEA:18321]
  L-isoleucine + 2-oxoglutarate = (S)-3-methyl-2-oxopentanoate + L-glutamate [RHEA:24801]

Pathway: L-isoleucine biosynthesis (amino-acid biosynthesis) in Enhydrobacter aerosaccus.
